DNA replication in Vavraia culicis subsp. floridensis

Class: Genetic information processing. Proteins placed by automatic annotation (unreviewed entries).

Member: ribonucleoside-diphosphate reductase (EC 1.17.4.1). Genes: VCUG_01141 (L2GVL7), VCUG_00098 (L2GXY6)
  a 2'-deoxyribonucleoside 5'-diphosphate + [thioredoxin]-disulfide + H2O = a ribonucleoside 5'-diphosphate + [thioredoxin]-dithiol [RHEA:23252]
